Protein modification > pyroglutamate formation > glutamine cyclotransferase *(QCT)
Solanum tuberosum, MapMan bin assignment (Mercator4 v7, UniTato)

Identifier: 18.15.1
Parent bin: Protein modification > pyroglutamate formation

Genes assigned to this bin (2):
- Soltu.DM.03G023450
- Soltu.DM.03G023470
